Isoleucine, leucine, valine biosynthesis in Arcanobacterium haemolyticum DSM 20595

Genome GCF_000092365.1 (Actinomycetota); 1 of 11 orthologous groups present.

- AspB, Alanine aminotransferase (COG0436; EC 2.6.1.2): ARCH_RS07045 (WP_013170597.1, 401 aa)
Not found in this genome: IlvA (COG1171), IlvB (COG0028), IlvH (COG0440), IlvC (COG0059), IlvD (COG0129), LeuA (COG0119), LeuC (COG0065), LeuD (COG0066), IlvE (COG0115), TyrB (COG1448)
